# Fatty acid degradation - Pseudarthrobacter defluvii
KEGG pathway pdel00071
Organism: Pseudarthrobacter defluvii (Prokaryotes > Bacteria > Actinomycetota > Pseudarthrobacter)
Projected from a reference pathway through KEGG orthologs, so not all of it need apply to this organism.
Only part of this genome's gene assignments is listed here.
Class: Metabolism > Lipid metabolism

[beta-Oxidation (module M00087, partly present)]
1. Palmitoyl-CoA => trans-Hexadec-2-enoyl-CoA. Palmitoyl-CoA + FAD <=> trans-Hexadec-2-enoyl-CoA + FADH2 (R01279, EC 1.3.3.6). Catalysed by acyl-CoA oxidase: JCQ34_09420.
2. trans-Hexadec-2-enoyl-CoA <=> (S)-3-Hydroxyhexadecanoyl-CoA. (S)-3-Hydroxyhexadecanoyl-CoA <=> trans-Hexadec-2-enoyl-CoA + H2O (R04738, EC 4.2.1.17). Catalysed by enoyl-CoA hydratase: JCQ34_02365.
3. (S)-3-Hydroxyhexadecanoyl-CoA <=> 3-Oxopalmitoyl-CoA. Reaction R04737.
4. 3-Oxopalmitoyl-CoA <=> Tetradecanoyl-CoA + Acetyl-CoA. Tetradecanoyl-CoA + Acetyl-CoA <=> CoA + 3-Oxopalmitoyl-CoA (R03991, EC 2.3.1.16). Catalysed by acetyl-CoA acyltransferase: JCQ34_07975.
5. Tetradecanoyl-CoA => trans-Tetradec-2-enoyl-CoA. Tetradecanoyl-CoA + FAD <=> trans-Tetradec-2-enoyl-CoA + FADH2 (R03990, EC 1.3.3.6). Catalysed by acyl-CoA oxidase: JCQ34_09420.
6. trans-Tetradec-2-enoyl-CoA <=> (S)-3-Hydroxytetradecanoyl-CoA. (S)-3-Hydroxytetradecanoyl-CoA <=> trans-Tetradec-2-enoyl-CoA + H2O (R04740, EC 4.2.1.17). Catalysed by enoyl-CoA hydratase: JCQ34_02365.
7. (S)-3-Hydroxytetradecanoyl-CoA <=> 3-Oxotetradecanoyl-CoA. Reaction R04739.
8. 3-Oxotetradecanoyl-CoA <=> Lauroyl-CoA + Acetyl-CoA. Lauroyl-CoA + Acetyl-CoA <=> CoA + 3-Oxotetradecanoyl-CoA (R03858, EC 2.3.1.16). Catalysed by acetyl-CoA acyltransferase: JCQ34_07975.
9. Lauroyl-CoA => 2-trans-Dodecenoyl-CoA. Lauroyl-CoA + FAD <=> 2-trans-Dodecenoyl-CoA + FADH2 (R03857, EC 1.3.3.6). Catalysed by acyl-CoA oxidase: JCQ34_09420.
10. 2-trans-Dodecenoyl-CoA <=> (S)-3-Hydroxydodecanoyl-CoA. (S)-3-Hydroxydodecanoyl-CoA <=> 2-trans-Dodecenoyl-CoA + H2O (R04170, EC 4.2.1.17). Catalysed by enoyl-CoA hydratase: JCQ34_02365.
11. (S)-3-Hydroxydodecanoyl-CoA <=> 3-Oxododecanoyl-CoA. Reaction R04741.
12. 3-Oxododecanoyl-CoA <=> Decanoyl-CoA + Acetyl-CoA. Decanoyl-CoA + Acetyl-CoA <=> CoA + 3-Oxododecanoyl-CoA (R04742, EC 2.3.1.16). Catalysed by acetyl-CoA acyltransferase: JCQ34_07975.
13. Decanoyl-CoA => trans-Dec-2-enoyl-CoA. Decanoyl-CoA + FAD <=> trans-Dec-2-enoyl-CoA + FADH2 (R04754, EC 1.3.3.6). Catalysed by acyl-CoA oxidase: JCQ34_09420.
14. trans-Dec-2-enoyl-CoA <=> (S)-Hydroxydecanoyl-CoA. (S)-Hydroxydecanoyl-CoA <=> trans-Dec-2-enoyl-CoA + H2O (R04744, EC 4.2.1.17). Catalysed by enoyl-CoA hydratase: JCQ34_02365.
15. (S)-Hydroxydecanoyl-CoA <=> 3-Oxodecanoyl-CoA. Reaction R04743.
16. 3-Oxodecanoyl-CoA <=> Octanoyl-CoA + Acetyl-CoA. Octanoyl-CoA + Acetyl-CoA <=> CoA + 3-Oxodecanoyl-CoA (R03778, EC 2.3.1.16). Catalysed by acetyl-CoA acyltransferase: JCQ34_07975.
17. Octanoyl-CoA => trans-Oct-2-enoyl-CoA. Octanoyl-CoA + FAD <=> trans-Oct-2-enoyl-CoA + FADH2 (R03777, EC 1.3.3.6). Catalysed by acyl-CoA oxidase: JCQ34_09420.
18. trans-Oct-2-enoyl-CoA <=> (S)-3-Hydroxyoctanoyl-CoA. (S)-3-Hydroxyoctanoyl-CoA <=> trans-Oct-2-enoyl-CoA + H2O (R04746, EC 4.2.1.17). Catalysed by enoyl-CoA hydratase: JCQ34_02365.
19. (S)-3-Hydroxyoctanoyl-CoA <=> 3-Oxooctanoyl-CoA. Reaction R04745.
20. 3-Oxooctanoyl-CoA <=> Hexanoyl-CoA + Acetyl-CoA. Hexanoyl-CoA + Acetyl-CoA <=> CoA + 3-Oxooctanoyl-CoA (R04747, EC 2.3.1.16). Catalysed by acetyl-CoA acyltransferase: JCQ34_07975.
21. Hexanoyl-CoA => trans-Hex-2-enoyl-CoA. Hexanoyl-CoA + FAD <=> trans-Hex-2-enoyl-CoA + FADH2 (R04751, EC 1.3.3.6). Catalysed by acyl-CoA oxidase: JCQ34_09420.
22. trans-Hex-2-enoyl-CoA <=> (S)-Hydroxyhexanoyl-CoA. (S)-Hydroxyhexanoyl-CoA <=> trans-Hex-2-enoyl-CoA + H2O (R04749, EC 4.2.1.17). Catalysed by enoyl-CoA hydratase: JCQ34_02365.
23. (S)-Hydroxyhexanoyl-CoA <=> 3-Oxohexanoyl-CoA. Reaction R04748.
24. 3-Oxohexanoyl-CoA <=> Butanoyl-CoA + Acetyl-CoA. Acetyl-CoA + Butanoyl-CoA <=> CoA + 3-Oxohexanoyl-CoA (R01177, EC 2.3.1.16, 2.3.1.9). Catalysed by acetyl-CoA C-acetyltransferase: JCQ34_01675, JCQ34_02405, JCQ34_09250, JCQ34_09430, JCQ34_13615; acetyl-CoA acyltransferase: JCQ34_07975.
25. Butanoyl-CoA => Crotonoyl-CoA. Butanoyl-CoA + FAD <=> FADH2 + Crotonoyl-CoA (R01175, EC 1.3.3.6). Catalysed by acyl-CoA oxidase: JCQ34_09420.
26. Crotonoyl-CoA <=> (S)-3-Hydroxybutanoyl-CoA. (S)-3-Hydroxybutanoyl-CoA <=> Crotonoyl-CoA + H2O (R03026, EC 4.2.1.17). Catalysed by enoyl-CoA hydratase: JCQ34_02365.
27. (S)-3-Hydroxybutanoyl-CoA <=> Acetoacetyl-CoA. Reaction R01975.
28. Acetoacetyl-CoA <=> Acetyl-CoA. 2 Acetyl-CoA <=> CoA + Acetoacetyl-CoA (R00238, EC 2.3.1.16, 2.3.1.9). Catalysed by acetyl-CoA C-acetyltransferase: JCQ34_01675, JCQ34_02405, JCQ34_09250, JCQ34_09430, JCQ34_13615; acetyl-CoA acyltransferase: JCQ34_07975.

[Further reactions]
- Hexadecanoic acid <=> Palmitoyl-CoA. ATP + Hexadecanoic acid + CoA <=> AMP + Palmitoyl-CoA + Diphosphate (R01280, EC 6.2.1.3). Catalysed by long-chain-fatty-acid---CoA ligase: JCQ34_01670, JCQ34_04725, JCQ34_05950, JCQ34_07465.
- Glutaryl-CoA => Crotonoyl-CoA. Glutaryl-CoA + FAD <=> FADH2 + Crotonoyl-CoA + CO2 (R02487, EC 1.3.8.6). Catalysed by glutaryl-CoA dehydrogenase: JCQ34_01545, JCQ34_01680, JCQ34_02875, JCQ34_06580, JCQ34_13940.
- Primary alcohol <=> Aldehyde. Primary alcohol + NAD+ <=> Aldehyde + NADH + H+ (R00623, EC 1.1.1.1). Catalysed by alcohol dehydrogenase: JCQ34_08410; alcohol dehydrogenase, propanol-preferring: JCQ34_08800, JCQ34_12075, adhP (JCQ34_14075), JCQ34_16745.
- Aldehyde <=> Fatty acid. Aldehyde + NAD+ + H2O <=> Fatty acid + NADH + H+ (R00631, EC 1.2.1.3). Catalysed by aldehyde dehydrogenase (NAD+): JCQ34_00495.
- Oxidized rubredoxin => Reduced rubredoxin. 2 Reduced rubredoxin + NAD+ + H+ <=> 2 Oxidized rubredoxin + NADH (R02000, EC 1.18.1.3). Catalysed by 3-phenylpropionate/trans-cinnamate dioxygenase ferredoxin reductase component: JCQ34_00485, JCQ34_06095, JCQ34_08310.

[Modules complete in this genome]
- beta-Oxidation, acyl-CoA synthesis (M00086)
